# Biosynthesis of enediyne antibiotics - Nocardioides aromaticivorans
KEGG pathway naro01059
Organism: Nocardioides aromaticivorans (Prokaryotes > Bacteria > Actinomycetota > Nocardioides)
Projected from a reference pathway through KEGG orthologs, so not all of it need apply to this organism.
Class: Metabolism > Metabolism of terpenoids and polyketides

Genes
CFH99_18445: epoxide hydrolase [K21159]
